Organism: Mus musculus (translated from human by orthology)
Evidence: text mining, prediction, high-throughput screens or automatic expansion of pathway diagrams; not curated as such by hand

Text-mined or predicted regulation:
Crem (cAMP-responsive element modulator) induces transcription of [this gene product] [ExTRI; PMID 11223181, 7479863]
Ahr induces transcription of [this gene product] [ExTRI; PMID 22116805]
Gata4 (Transcription factor GATA-4) induces transcription of [this gene product] [ExTRI; PMID 22434075]
Id1 (DNA-binding protein inhibitor ID-1) induces transcription of [this gene product] [ExTRI; PMID 8969191]
Nr0b1 (Nuclear receptor subfamily 0 group B member 1) induces transcription of [this gene product] [ExTRI; PMID 11328853]
Transcription factors without a cited paper, each regulates transcription of [this gene product]: Ctcf, Egr1, Foxa1, Gata3, Prdm14, Tfap2c [PAZAR, DoRothEA confidence D]; Spib [ReMap, DoRothEA confidence D]

Target: Fshr
Identifier: P35378
Protein name: Follicle-stimulating hormone receptor